MapMan bin: RNA biosynthesis > transcriptional regulation > NF-Y transcription factor complex > component NF-YB
Species: Erigeron canadensis
Database: MapMan bin assignment (PLAZA 5.0)
Identifier: 15.5.49.2
Parent bin: RNA biosynthesis > transcriptional regulation > NF-Y transcription factor complex

Genes assigned to this bin (14):
ECA232G4557 ECA233G0375 ECA233G5849 ECA234G0753 ECA234G2487 ECA236G1403 ECA236G2090 ECA236G2756 ECA238G0619 ECA238G0798 ECA238G2341 ECA240G2784 ECA247G1731 ECA248G0102
